Organism: Chenopodium quinoa
Source: MapMan bin assignment (MapMan store resource 546)

Genes assigned to this bin (4):
aur62003904-ra aur62008055-ra aur62028631-ra aur62037792-ra

MapMan bin: RNA biosynthesis > RNA polymerase II-dependent transcription > transcription co-activation > MEDIATOR complex > head module > component MED19
Identifier: 15.3.4.4.1.6
Parent bin: RNA biosynthesis > RNA polymerase II-dependent transcription > transcription co-activation > MEDIATOR complex > head module
